Glycogen biosynthesis in Pantoea latae

Class: Glycan biosynthesis. Proteins placed by automatic annotation (unreviewed entries).

Member: glucose-1-phosphate adenylyltransferase (EC 2.7.7.27). Genes: glgC (B2J69_03680, A0A1V9DP34)
  alpha-D-glucose 1-phosphate + ATP + H(+) = ADP-alpha-D-glucose + diphosphate [RHEA:12120]
Member: starch synthase (EC 2.4.1.21). Genes: glgA (B2J69_03685, A0A1V9DP32)
  [(1->4)-alpha-D-glucosyl](n) + ADP-alpha-D-glucose = [(1->4)-alpha-D-glucosyl](n+1) + ADP + H(+) [RHEA:18189]
Other members. Genes: glgB (B2J69_03670, A0A1V9DP46)
